One subsystem of EMBL GEMs Maribius pelagius DSM 26893, a genome-scale metabolic model of Maribius pelagius DSM 26893: 3 reactions and 3 genes.
The model file names no subsystems; reactions are grouped by the subsystem or pathway that their identifiers have in BiGG, VMH, KEGG or MetaCyc, so a group may be only a fragment of its pathway.

reaction | equation | compartment | EC | gene rule | PMID
HSDx | L-Homoserine + NAD+ <=> L-Aspartate 4-semialdehyde + H+ + NADH | cytosol | 1.1.1.3 | WP_091846687.1 | -
L-allo-Threonine Aldolase | L-Allo-threonine => Acetaldehyde + Glycine | cytosol | 4.1.2.5 | WP_091843413.1 or WP_091846252.1 | -
Threonine aldolase | L-Threonine => Acetaldehyde + Glycine | cytosol | 4.1.2.5 | WP_091843413.1 or WP_091846252.1 | -

Genes: WP_091846687.1, WP_091843413.1, WP_091846252.1

Subsystem: Glycine, serine, alanine, and threonine metabolism